A KEGG organism pathway
Organism: Mycobacterium liflandii (Prokaryotes > Bacteria > Actinomycetota > Mycobacterium)
Derived from the reference map by orthology, which does not show that the pathway is active here.

Reactions
  L-Selenocysteine => L-Alanine + Hydrogen selenide. L-Selenocysteine + Reduced acceptor <=> Hydrogen selenide + L-Alanine + Acceptor (R03599, EC 4.4.1.16). Catalysed by cysteine desulfurase / selenocysteine lyase: csd (MULP_03344).
  Hydrogen selenide => Selenophosphoric acid. ATP + Hydrogen selenide + H2O <=> AMP + Selenophosphoric acid + Orthophosphate (R03595, EC 2.7.9.3). Catalysed by selenide, water dikinase: MULP_05464.
  Selenate => Adenylyl selenate. ATP + Selenate <=> Diphosphate + Adenylyl selenate (R04929, EC 2.7.7.4). Catalysed by bifunctional enzyme CysN/CysC: cysN (MULP_04299); sulfate adenylyltransferase subunit 2: cysD (MULP_04300); sulfate adenylyltransferase: sat (MULP_04439).
  L-Selenocysteine => L-Selenocystathionine. O-Phosphorylhomoserine + L-Selenocysteine <=> L-Selenocystathionine + Orthophosphate (R04944, EC 2.5.1.48). Catalysed by cystathionine gamma-synthase: metB (MULP_04603).
  L-Selenocystathionine => Selenohomocysteine. L-Selenocystathionine + H2O <=> Selenohomocysteine + Ammonia + Pyruvate (R04941, EC 4.4.1.13). Catalysed by cysteine-S-conjugate beta-lyase: MULP_03720.
  Selenohomocysteine => L-Selenomethionine. Selenohomocysteine + 5-Methyltetrahydropteroyltri-L-glutamate <=> L-Selenomethionine + Tetrahydropteroyltri-L-glutamate (R09365, EC 2.1.1.13, 2.1.1.14). Catalysed by 5-methyltetrahydrofolate--homocysteine methyltransferase: metH (MULP_05058); 5-methyltetrahydropteroyltriglutamate--homocysteine methyltransferase: metE (MULP_04531).
  L-Selenomethionine => Selenomethionyl-tRNA(Met). ATP + L-Selenomethionine + tRNA(Met) <=> AMP + Diphosphate + Selenomethionyl-tRNA(Met) (R04773, EC 6.1.1.10). Catalysed by methionyl-tRNA synthetase: metS (MULP_04697).
  L-Selenocysteine => L-Selenocystathionine. O-Succinyl-L-homoserine + L-Selenocysteine <=> L-Selenocystathionine + Succinate (R04946, EC 2.5.1.48). Catalysed by cystathionine gamma-synthase: metB.
  Selenite => Hydrogen selenide. Hydrogen selenide + 3 NADP+ + 3 H2O <=> Selenite + 3 NADPH + 5 H+ (R03596, EC 1.8.1.9). Catalysed by thioredoxin reductase (NADPH): trxB1_1 (MULP_02378), trxB1 (MULP_03331), trxA (MULP_03332), trxB2 (MULP_05761).
  Methylselenic acid => Methaneselenol. 2 NADPH + 2 H+ + Methylselenic acid <=> 2 NADP+ + 2 H2O + Methaneselenol (R09372, EC 1.8.1.9). Catalysed by thioredoxin reductase (NADPH): trxB1_1, trxB1, trxA, trxB2.

This pathway is Selenocompound metabolism - Mycobacterium liflandii.
KEGG pathway mli00450
Class: Metabolism > Metabolism of other amino acids
